EMBL GEMs Nocardiopsis sinuspersici UTMC102: Nitrogen metabolism
Organism: Nocardiopsis sinuspersici UTMC102
7 reactions and 9 genes.
The model file names no subsystems; reactions are grouped by the subsystem or pathway that their identifiers have in BiGG, VMH, KEGG or MetaCyc, so a group may be only a fragment of its pathway.

1. Allantoinase, EC 3.5.2.5
   Allantoin + H2O => Allantoate + H+  (cytosol)
   Genes: WP_077689274.1 or WP_077689361.1 or WP_077690511.1

2. GLYCL 2, EC 2.1.2.10
   CO2 + 5,10-Methylenetetrahydrofolate + NADH + Ammonium => Glycine + NAD+ + 5,6,7,8-Tetrahydrofolate  (cytosol)
   Genes: WP_077689127.1

3. Carboxylic acid dissociation
   CO2 + H2O <=> Carbonic acid  (cytosol)
   Genes: WP_077690896.1 or WP_077692013.1

4. Nitric oxide dioxygenase, EC 1.14.12.17
   NADH + 2 Nitric oxide + 2 O2 => H+ + NAD+ + 2 Nitrate  (cytosol)
   Genes: WP_077691188.1 or WP_077693008.1

5. Ferredoxin-nitrate reductase, EC 1.7.7.2
   2 H+ + Nitrate + 2 Reduced ferredoxin => H2O + Nitrite + 2 Oxidized ferredoxin  (cytosol)
   Genes: WP_077692735.1

6. Nitric oxide dioxygenase, EC 1.14.12.17
   NADPH + 2 Nitric oxide + 2 O2 => H+ + NADP+ + 2 Nitrate  (cytosol)
   Genes: WP_077691188.1 or WP_077693008.1

7. Ureidoglycolate hydrolase, EC 3.5.3.19
   2 H+ + H2O + (-)-Ureidoglycolate => CO2 + Glyoxylate + 2 Ammonium  (cytosol)